MapMan bin: Phytohormone action > auxin > perception and signal transduction > signal mediator (ARF7/ARF19)
Species: Zea mays
Database: MapMan bin assignment (MapMan store resource 537)
Identifier: 11.2.2.4
Parent bin: Phytohormone action > auxin > perception and signal transduction

Genes assigned to this bin (2):
- LOC103637942 (auxin response factor 16)
- LOC103642400 (auxin response factor 21)
